Epigenetic regulation of gene expression

Organism: Xenopus tropicalis
Source: Reactome R-XTR-212165; GO: epigenetic regulation of gene expression (GO:0040029)

Inferred computationally, by protein orthology, from the curated human pathway; names of forms and residue numbers follow that pathway's proteins.

Parent pathway: Gene expression (Transcription)
Contains the pathways:
- PRC2 methylates histones and DNA
- Oxidative demethylation of DNA
- Epigenetic regulation by WDR5-containing histone modifying complexes
- Regulation of endogenous retroelements

References, PMID: 35307201, 29385767, 12610534

Members (sub-pathways included) (61): A0A803JPG8, LOC100485548, LOC100486202, LOC100486672, LOC100486870, LOC100487067, LOC100487632, LOC100490457, LOC100493787, LOC100498553, LOC101732786, LOC116407737, LOC116411620, LOC116411633, LOC116411635, aebp2, akap8l, ash2l, atf7ip, dnmt1, dnmt3a, eed, ezh1, ezh2, h2ac13, h2ac17, h2ax.2, h2bc11, h2bc21, h4c3, hcfc1, jarid2, kmt2a, kmt2b, men1, morc2, mphosph8, mtf2, phf1, phf19, pphln1, psip1, rbbp4, rbbp5, rbbp7, setdb1, suz12, tasor, tasp1, tdg, wdr5, zfp1, znf16, znf268, znf324b, znf397, znf420, znf526, znf850, znf853, znf883l